A KEGG organism pathway
Organism: Corynebacterium jamesii (Prokaryotes > Bacteria > Actinomycetota > Corynebacterium)
Genes are placed on KEGG's reference pathway by orthology. The organism may not use every step.
Only part of this genome's gene assignments is listed here.

## Genes
- polA (ACKFRT_04180): DNA polymerase I [K02335; EC 2.7.7.7]
- uvrB (ACKFRT_03840): excinuclease ABC subunit B [K03702]

Name of this pathway: Nucleotide excision repair - Corynebacterium jamesii
KEGG pathway cjam03420
Class: Genetic Information Processing > Replication and repair
